Riboflavin/FAD biosynthesis in Haloprofundus halobius SEDH52

Genome GCF_020097835.1 (Euryarchaeota); 8 of 12 orthologous groups present.

- gch3, Archaeal GTP cyclohydrolase III (COG2429; EC 3.5.4.29): LAQ74_RS07930 (WP_224336875.1, 259 aa)
  GTP + 3 H2O = 2-amino-5-formylamino-6-(5-phospho-D-ribosylamino)pyrimidin-4(3H)-one + 2 phosphate + 2 H(+)
- ArfB, 2-amino-5-formylamino-6-ribosylaminopyrimidin-4-one 5'-monophosphate deformylase (COG1402; EC 3.5.1.102): LAQ74_RS12195 (WP_224332811.1, 246 aa), LAQ74_RS12740 (WP_224332910.1, 262 aa), LAQ74_RS16015 (WP_224333559.1, 252 aa), LAQ74_RS18220 (WP_224337566.1, 276 aa)
  2-amino-5-formylamino-6-(5-phospho-D-ribosylamino)pyrimidin-4(3H)-one + H2O = 2,5-diamino-6-(1-D-ribosylamino)pyrimidin-4(3H)-one 5'-phosphate + formate + H(+)
- RibD2, 5-amino-6-(5-phosphoribosylamino)uracil reductase (COG1985; EC 1.1.1.193): LAQ74_RS06560 (WP_224336295.1, 220 aa)
  5-amino-6-(5-phospho-D-ribitylamino)uracil + NADP(+) = 5-amino-6-(5-phospho-D-ribosylamino)uracil + NADPH + H(+)
- RibB, 3,4-dihydroxy-2-butanone 4-phosphate synthase (COG0108; EC 4.1.99.12): LAQ74_RS11215 (WP_224337250.1, 222 aa), LAQ74_RS13070 (WP_224332973.1, 233 aa)
  D-ribulose 5-phosphate = (2S)-2-hydroxy-3-oxobutyl phosphate + formate + H(+)
- RibE, 6,7-dimethyl-8-ribityllumazine synthase (COG0054; EC 2.5.1.78): LAQ74_RS08340 (WP_224337053.1, 134 aa)
  (2S)-2-hydroxy-3-oxobutyl phosphate + 5-amino-6-(D-ribitylamino)uracil = 6,7-dimethyl-8-(1-D-ribityl)lumazine + phosphate + 2 H2O + H(+)
- RibC, Riboflavin synthase (COG0307; EC 2.5.1.9): LAQ74_RS04590 (WP_224335520.1, 198 aa), LAQ74_RS12925 (WP_224332947.1, 202 aa)
  2 6,7-dimethyl-8-(1-D-ribityl)lumazine + H(+) = 5-amino-6-(D-ribitylamino)uracil + riboflavin
- RifK, Archaeal riboflavin kinase (COG1339; EC 2.7.1.161): LAQ74_RS13065 (WP_224332972.1, 232 aa)
  riboflavin + CTP = CDP + FMN + H(+)
- RibL, FAD synthase (COG0615; EC 2.7.7.2): LAQ74_RS08545 (WP_224332138.1, 143 aa)
  FMN + ATP + H(+) = FAD + diphosphate
Not found in this genome: ribA (COG0807), RibD1 (COG0117), RibCA (COG1731), RibF1 (COG0196)
